A KEGG organism pathway
Organism: Ixodes scapularis (black-legged tick) (Eukaryotes > Animals > other Arthropods > Chelicerates)
Projected from a reference pathway through KEGG orthologs, so not all of it need apply to this organism.

Genes:
* TfIIA-S (8034605): transcription initiation factor IIA subunit 2 [K03123]
* TfIIB (8042231): transcription initiation factor IIB isoform X3 [K03124]
* Tbp (8030625): TATA-box-binding protein isoform X1 [K03120]
* Taf1 (8039303): transcription initiation factor TFIID subunit 1 isoform X1 [K03125; EC 2.3.1.48, 2.7.11.1]
* Taf2 (8025586): transcription initiation factor TFIID subunit 2 [K03128]
* Taf8 (8051028): transcription initiation factor TFIID subunit 8 [K14649]
* 8032269: transcription initiation factor TFIID subunit 10 [K03134]
* Taf5 (8039799): transcription initiation factor TFIID subunit 5 [K03130]
* 8035852: transcription initiation factor TFIID subunit 4 isoform X6 [K03129]
* 8035323: transcription initiation factor TFIID subunit 6 [K03131]
* Taf13 (115313398): transcription initiation factor TFIID subunit 13 [K03127]
* TfIIEalpha (8053563): general transcription factor IIE subunit 1 [K03136]
* TfIIEbeta (8031917): general transcription factor IIE subunit 2 [K03137]
* 8023077: general transcription factor IIF subunit 1 [K03138]
* TfIIFbeta (120846859): general transcription factor IIF subunit 2 [K03139; EC 5.6.2.-]
* Ssl1 (115320156): general transcription factor IIH subunit 2 [K03142]
* Tfb4 (8031426): general transcription factor IIH subunit 3 [K03143]
* mrn (8035432): general transcription factor IIH subunit 4 [K03144]
* hay (8040951): general transcription and DNA repair factor IIH helicase subunit XPB [K10843; EC 5.6.2.4]
* 8035408: cyclin-dependent kinase 7 [K02202; EC 2.7.11.22, 2.7.11.23]
* Mat1 (8035528): CDK-activating kinase assembly factor MAT1 [K10842]

This pathway is Basal transcription factors - Ixodes scapularis (black-legged tick).
KEGG pathway isc03022
Class: Genetic Information Processing > Transcription
